# RNA processing > RNA 5'-end capping > mRNA capping enzyme

Organism: Brassica napus
Source: MapMan bin assignment (PLAZA 5.0)

Genes assigned to this bin (6):
A03p00360, C07p40380, A06p37860, C05p58820, A05p39780, C03p00520

Identifier: 16.1.1
Parent bin: RNA processing > RNA 5'-end capping
